Pathway: Phosphonate and phosphinate metabolism - Pantoea phytobeneficialis
KEGG pathway ppho00440
Organism: Pantoea phytobeneficialis (Prokaryotes > Bacteria > Enterobacteria > Pantoea)
Derived from the reference map by orthology, which does not show that the pathway is active here.
Class: Metabolism > Metabolism of other amino acids

[Reactions]
  Methylphosphonate => alpha-D-Ribose 1-methylphosphonate 5-triphosphate. ATP + Methylphosphonate <=> alpha-D-Ribose 1-methylphosphonate 5-triphosphate + Adenine (R10185, EC 2.7.8.37). Catalysed by alpha-D-ribose 1-methylphosphonate 5-triphosphate synthase subunit PhnL: phnL (CTZ24_16365); alpha-D-ribose 1-methylphosphonate 5-triphosphate synthase subunit PhnI: CTZ24_16350; alpha-D-ribose 1-methylphosphonate 5-triphosphate synthase subunit PhnH: phnH (CTZ24_16345); alpha-D-ribose 1-methylphosphonate 5-triphosphate synthase subunit PhnG: phnG (CTZ24_16340).
  alpha-D-Ribose 1-methylphosphonate 5-triphosphate => alpha-D-Ribose 1-methylphosphonate 5-phosphate. alpha-D-Ribose 1-methylphosphonate 5-triphosphate + H2O <=> alpha-D-Ribose 1-methylphosphonate 5-phosphate + Diphosphate (R10186, EC 3.6.1.63). Catalysed by alpha-D-ribose 1-methylphosphonate 5-triphosphate diphosphatase: CTZ24_16370.
  alpha-D-Ribose 1-methylphosphonate 5-phosphate => Methane + alpha-D-Ribose 1,2-cyclic phosphate 5-phosphate. alpha-D-Ribose 1-methylphosphonate 5-phosphate + S-Adenosyl-L-methionine + Reduced acceptor <=> alpha-D-Ribose 1,2-cyclic phosphate 5-phosphate + Methane + L-Methionine + 5'-Deoxyadenosine + Acceptor (R10204, EC 4.7.1.1). Catalysed by alpha-D-ribose 1-methylphosphonate 5-phosphate C-P lyase: CTZ24_16355.
